One subsystem of 2763671.3 (emmamglass/ProbioticsAndWomensHealth), a genome-scale metabolic model of Jingyaoa shaoxingensis: 6 reactions and 1 gene.
The model file names no subsystems; reactions are grouped by the subsystem or pathway that their identifiers have in BiGG, VMH, KEGG or MetaCyc, so a group may be only a fragment of its pathway.
The model names genes by KEGG entries, such as bpro:PMF13cell1_03608. These are probably homologs, not this organism's own genes.

1. 2-(2'-methylthio)ethylmalate hydroxymutase, EC 5.4.4.-
   2-(2'-Methylthio)ethylmalate ⇌ 3-(2'-Methylthio)ethylmalate  (cytosol)
   Genes: bpro:PMF13cell1_03608

2. 2-(3'-methylthio)heptylmalate hydroxymutase, EC 5.4.4.-
   2-(7'-Methylthio)heptylmalate ⇌ 3-(7'-Methylthio)heptylmalate  (cytosol)
   Genes: bpro:PMF13cell1_03608

3. 2-(3'-methylthio)butylmalate hydroxymutase, EC 5.4.4.-
   2-(4'-Methylthio)butylmalate ⇌ 3-(4'-Methylthio)butylmalate  (cytosol)
   Genes: bpro:PMF13cell1_03608

4. 2-(3'-methylthio)pentylmalate hydroxymutase, EC 5.4.4.-
   2-(5'-Methylthio)pentylmalate ⇌ 3-(5'-Methylthio)pentylmalate  (cytosol)
   Genes: bpro:PMF13cell1_03608

5. 2-(3'-methylthio)hexylmalate hydroxymutase, EC 5.4.4.-
   2-(6'-Methylthio)hexylmalate ⇌ 3-(6'-Methylthio)hexylmalate  (cytosol)
   Genes: bpro:PMF13cell1_03608

6. 2-(3'-methylthio)propylmalate hydroxymutase, EC 5.4.4.-
   2-(3'-Methylthio)propylmalate ⇌ 3-(3'-Methylthio)propylmalate  (cytosol)
   Genes: bpro:PMF13cell1_03608

Subsystem: Glucosinolate biosynthesis